EMBL GEMs Aquiflexum balticum DSM 16537: Lysine biosynthesis
Organism: Aquiflexum balticum DSM 16537
4 reactions and 3 genes.
The model file names no subsystems; reactions are grouped by the subsystem or pathway that their identifiers have in BiGG, VMH, KEGG or MetaCyc, so a group may be only a fragment of its pathway.

1. Dihydrodipicolinate reductase (NADH) reversible, EC 1.3.1.26
   2,3-Dihydrodipicolinate + H+ + Nicotinamide adenine dinucleotide - reduced ⇌ Nicotinamide adenine dinucleotide + 2,3,4,5-Tetrahydrodipicolinate  (cytosol)
   Genes: WP_084122876.1

2. L-2,3,4,5-tetrahydrodipicolinate N2-acetyltransferase, EC 2.3.1.89
   Acetyl-CoA + H2O + 2,3,4,5-Tetrahydrodipicolinate → Coenzyme A + N-Acetyl-L-2-amino-6-oxopimelate  (cytosol)
   Genes: WP_084118983.1

3. E N-acetyl-L,L-diaminopimelate aminotransferase, EC 2.6.1.-
   L-Glutamate + N-Acetyl-L-2-amino-6-oxopimelate ⇌ 2-Oxoglutarate + N6-Acetyl-LL-2,6-diaminoheptanedioate  (cytosol)
   Genes: WP_084118788.1

4. N-acetyl-L,L-diaminopimelate deacetylase, EC 3.5.1.47
   H2O + N6-Acetyl-LL-2,6-diaminoheptanedioate ⇌ LL-2,6-Diaminoheptanedioate + Acetate  (cytosol)